One subsystem of EMBL GEMs Granulicoccus phenolivorans DSM 17626, a genome-scale metabolic model of Granulicoccus phenolivorans DSM 17626: 8 reactions and 1 gene.
The model file names no subsystems; reactions are grouped by the subsystem or pathway that their identifiers have in BiGG, VMH, KEGG or MetaCyc, so a group may be only a fragment of its pathway.

1. FMN dependent monooxygenase  ethanesulfonate
   O2 + Ethanesulfonate + Flavin mononucleotide reduced → Acetaldehyde + FMN + H+ + H2O + Sulfite  (cytosol)
   Genes: WP_051215557.1

2. Sulfite reductase  NADPH2, EC 1.8.1.2
   4 H+ + 3 NADPH + Sulfite → 3 H2O + Hydrogen sulfide + 3 NADP+  (cytosol)

3. FmnRD dependent monooxygenase  methanesulfonate
   Methanesulfonate + O2 + Flavin mononucleotide reduced → Formaldehyde + FMN + H+ + H2O + Sulfite  (cytosol)
   Genes: WP_051215557.1

4. FMN dependent monooxygenase  butanesulfonate
   O2 + Butanesulfonate + Flavin mononucleotide reduced → Butanal + FMN + H+ + H2O + Sulfite  (cytosol)
   Genes: WP_051215557.1

5. FMN dependent monooxygenase  hexanesulfonate
   O2 + Flavin mononucleotide reduced + Hexanesulfonate → FMN + H+ + H2O + Sulfite + Hexanal  (cytosol)
   Genes: WP_051215557.1

6. FMN dependent monooxygenase  taurine
   O2 + Taurine + Flavin mononucleotide reduced → FMN + H+ + H2O + Sulfite + Aminoacetaldehyde  (cytosol)
   Genes: WP_051215557.1

7. FMN dependent monooxygenase  sulfoacetate
   O2 + Flavin mononucleotide reduced + Sulfoacetate → FMN + Glyoxylate + H+ + H2O + Sulfite  (cytosol)
   Genes: WP_051215557.1

8. FMN dependent monooxygenase  isethionate
   O2 + Flavin mononucleotide reduced + Isethionate → FMN + Glycolaldehyde + H+ + H2O + Sulfite  (cytosol)
   Genes: WP_051215557.1

Subsystem: Phosphate and sulfur